FAD biosynthesis in Nostocoides japonicum T1-X7

Class: Cofactor biosynthesis. Proteins placed by automatic annotation (unreviewed entries).

Sub-pathway: FAD from FMN
Step 1 of 1: FAD synthase (EC 2.7.7.2); riboflavin kinase (EC 2.7.1.26). Genes: ribF (BN12_2300001, A0A077LV98)
  FMN + ATP + H(+) = FAD + diphosphate [RHEA:17237]
  riboflavin + ATP = FMN + ADP + H(+) [RHEA:14357]
